A KEGG organism pathway
Organism: Acidithiobacillus ferrianus (Prokaryotes > Bacteria > other Pseudomonadota > Acidithiobacillus)
Projected from a reference pathway through KEGG orthologs, so not all of it need apply to this organism.
Only part of this genome's gene assignments is listed here.

## Reactions
  Acetylene => Ethylene. Acetylene + Reduced ferredoxin + 2 H+ + ATP + H2O <=> Ethylene + Oxidized ferredoxin + ADP + Orthophosphate (R05496, EC 1.18.6.1). Catalysed by nitrogenase molybdenum-iron protein alpha chain: nifD (GL267_007560); nitrogenase iron protein NifH: nifH (GL267_007555).

Name of this pathway: Chloroalkane and chloroalkene degradation - Acidithiobacillus ferrianus
KEGG pathway afh00625
Class: Metabolism > Xenobiotics biodegradation and metabolism
